Organism: Rodentibacter trehalosifermentans. Proteins placed by automatic annotation (unreviewed entries).

Sub-pathway: D-glycero-alpha-D-manno-heptose 7-phosphate and D-glycero-beta-D-manno-heptose 7-phosphate from sedoheptulose 7-phosphate
Step 1 of 1: D-sedoheptulose-7-phosphate isomerase (EC 5.3.1.28). Genes: gmhA (BKK52_09665, A0A1V3IPW9)
  2 D-sedoheptulose 7-phosphate = D-glycero-alpha-D-manno-heptose 7-phosphate + D-glycero-beta-D-manno-heptose 7-phosphate [RHEA:27489]

Pathway: D-glycero-D-manno-heptose 7-phosphate biosynthesis (carbohydrate biosynthesis) in Rodentibacter trehalosifermentans.
